Cell cycle organisation > organelle division > plastid division > peptidoglycan system > GlcNAc:UDP-N-acetylmuramic acid pentapeptide-PP-undecaprenol formation > enzyme MurG
Cenchrus purpureus, MapMan bin assignment (PLAZA 5.0)

Identifier: 13.6.1.8.3.2
Parent bin: Cell cycle organisation > organelle division > plastid division > peptidoglycan system > GlcNAc:UDP-N-acetylmuramic acid pentapeptide-PP-undecaprenol formation

Genes assigned to this bin (1):
- GWHGAORA032741
